modelHpoBIGG (hanpo-GEM): Reactions with no subsystem (part 18 of 19)
Organism: Ogataea polymorpha
2471 reactions and 360 genes.

2249. phosphatidylinositol 4-kinase (1-18:0, 2-18:2), cell envelope (t_0640)
   ATP + 1-phosphatidyl-1D-myo-inositol (1-18:0, 2-18:2) → H+ + ADP + 1-phosphatidyl-1D-myo-inositol 4-phosphate (1-18:0, 2-18:2)  (cell envelope)
   Genes: Hanpo2_15090 or Hanpo2_17481
   Note: Included by getModelFromHomology

2250. PI 4-P 5-kinase (1-18:0, 2-18:2), cell envelope (t_0685)
   ATP + 1-phosphatidyl-1D-myo-inositol 4-phosphate (1-18:0, 2-18:2) → H+ + ADP + 1-phosphatidyl-1D-myo-inositol 4,5-bisphosphate (1-18:0, 2-18:2)  (cell envelope)
   Genes: Hanpo2_45305
   Note: Included by getModelFromHomology

2251. PI 4,5-P2 phosphatase (1-18:0, 2-18:2), cell envelope (t_0978)
   H2O + 1-phosphatidyl-1D-myo-inositol 4,5-bisphosphate (1-18:0, 2-18:2) → phosphate + 1-phosphatidyl-1D-myo-inositol 4-phosphate (1-18:0, 2-18:2)  (cell envelope)
   Genes: Hanpo2_17384
   Note: Included by getModelFromHomology

2252. PI 4-P phosphatase (1-18:0, 2-18:2), cell envelope (t_0915)
   H2O + 1-phosphatidyl-1D-myo-inositol 4-phosphate (1-18:0, 2-18:2) → phosphate + 1-phosphatidyl-1D-myo-inositol (1-18:0, 2-18:2)  (cell envelope)
   Genes: Hanpo2_17384
   Note: Included by getModelFromHomology

2253. 1-phosphatidyl-1D-myo-inositol 4-phosphate (1-18:0, 2-18:2) transport, cell envelope-cytoplasm (t_1115)
   1-phosphatidyl-1D-myo-inositol 4-phosphate (1-18:0, 2-18:2) [cell envelope] ⇌ 1-phosphatidyl-1D-myo-inositol 4-phosphate (1-18:0, 2-18:2) [cytoplasm]
   Note: Modeling reaction required for intercellular transport, gene unknown

2254. 1-phosphatidyl-1D-myo-inositol 4-phosphate (1-18:0, 2-18:2) transport, cell envelope-ER membrane (t_1391)
   1-phosphatidyl-1D-myo-inositol 4-phosphate (1-18:0, 2-18:2) [cell envelope] ⇌ 1-phosphatidyl-1D-myo-inositol 4-phosphate (1-18:0, 2-18:2) [endoplasmic reticulum membrane]
   Note: Modeling reaction required for intercellular transport, gene unknown

2255. PI 4-P phosphatase (1-18:0, 2-18:2), ER membrane (t_0933)
   H2O + 1-phosphatidyl-1D-myo-inositol 4-phosphate (1-18:0, 2-18:2) → phosphate + 1-phosphatidyl-1D-myo-inositol (1-18:0, 2-18:2)  (endoplasmic reticulum membrane)
   Genes: Hanpo2_82309
   Note: Included by getModelFromHomology

2256. 1-phosphatidyl-1D-myo-inositol (1-18:0, 2-18:2) transport, ER membrane-nucleus (t_1409)
   1-phosphatidyl-1D-myo-inositol (1-18:0, 2-18:2) [endoplasmic reticulum membrane] ⇌ 1-phosphatidyl-1D-myo-inositol (1-18:0, 2-18:2) [nucleus]
   Note: Modeling reaction required for intercellular transport, gene unknown

2257. 1-phosphatidyl-1D-myo-inositol 4,5-bisphosphate (1-18:0, 2-18:2) transport, cell envelope-cytoplasm (t_1106)
   1-phosphatidyl-1D-myo-inositol 4,5-bisphosphate (1-18:0, 2-18:2) [cell envelope] ⇌ 1-phosphatidyl-1D-myo-inositol 4,5-bisphosphate (1-18:0, 2-18:2) [cytoplasm]
   Note: Modeling reaction required for intercellular transport, gene unknown

2258. 1-phosphatidyl-1D-myo-inositol 4,5-bisphosphate (1-18:0, 2-18:2) transport, cell envelope-ER membrane (t_1400)
   1-phosphatidyl-1D-myo-inositol 4,5-bisphosphate (1-18:0, 2-18:2) [cell envelope] ⇌ 1-phosphatidyl-1D-myo-inositol 4,5-bisphosphate (1-18:0, 2-18:2) [endoplasmic reticulum membrane]
   Note: Modeling reaction required for intercellular transport, gene unknown

2259. phosphatidylinositol 4-kinase (1-18:2, 2-18:2), nucleus (t_0668)
   ATP + 1-phosphatidyl-1D-myo-inositol (1-18:2, 2-18:2) → ADP + H+ + 1-phosphatidyl-1D-myo-inositol 4-phosphate (1-18:2, 2-18:2)  (nucleus)
   Genes: Hanpo2_15090 or Hanpo2_17481
   Note: Included by getModelFromHomology

2260. PI 4-P 5-kinase (1-18:2, 2-18:2), nucleus (t_0677)
   ATP + 1-phosphatidyl-1D-myo-inositol 4-phosphate (1-18:2, 2-18:2) → ADP + H+ + 1-phosphatidyl-1D-myo-inositol 4,5-bisphosphate (1-18:2, 2-18:2)  (nucleus)
   Genes: Hanpo2_45305
   Note: Included by getModelFromHomology

2261. PI 4,5-P2 phospholipase C (1-18:2, 2-18:2), nucleus (t_0862)
   H2O + 1-phosphatidyl-1D-myo-inositol 4,5-bisphosphate (1-18:2, 2-18:2) → 1D-myo-inositol 1,4,5-trisphosphate + H+ + diglyceride (1-18:2, 2-18:2)  (nucleus)
   Genes: Hanpo2_101240
   Note: Included by getModelFromHomology

2262. 1-phosphatidyl-1D-myo-inositol 4,5-bisphosphate (1-18:2, 2-18:2) transport, nucleus-cytoplasm (t_1125)
   1-phosphatidyl-1D-myo-inositol 4,5-bisphosphate (1-18:2, 2-18:2) [nucleus] ⇌ 1-phosphatidyl-1D-myo-inositol 4,5-bisphosphate (1-18:2, 2-18:2) [cytoplasm]
   Note: Modeling reaction required for intercellular transport, gene unknown

2263. PI 4,5-P2 phospholipase C (1-18:2, 2-18:2), cytoplasm (t_0853)
   H2O + 1-phosphatidyl-1D-myo-inositol 4,5-bisphosphate (1-18:2, 2-18:2) → H+ + 1D-myo-inositol 1,4,5-trisphosphate + diglyceride (1-18:2, 2-18:2)  (cytoplasm)
   Genes: Hanpo2_101240
   Note: Included by getModelFromHomology

2264. PI 4,5-P2 phosphatase (1-18:2, 2-18:2), cytoplasm (t_0988)
   H2O + 1-phosphatidyl-1D-myo-inositol 4,5-bisphosphate (1-18:2, 2-18:2) → phosphate + 1-phosphatidyl-1D-myo-inositol 4-phosphate (1-18:2, 2-18:2)  (cytoplasm)
   Genes: Hanpo2_17384
   Note: Included by getModelFromHomology

2265. PI 4-P phosphatase (1-18:2, 2-18:2), cytoplasm (t_0925)
   H2O + 1-phosphatidyl-1D-myo-inositol 4-phosphate (1-18:2, 2-18:2) → phosphate + 1-phosphatidyl-1D-myo-inositol (1-18:2, 2-18:2)  (cytoplasm)
   Genes: Hanpo2_17384
   Note: Included by getModelFromHomology

2266. 1-phosphatidyl-1D-myo-inositol (1-18:2, 2-18:2) transport, cytoplasm-ER membrane (t_1089)
   1-phosphatidyl-1D-myo-inositol (1-18:2, 2-18:2) [cytoplasm] ⇌ 1-phosphatidyl-1D-myo-inositol (1-18:2, 2-18:2) [endoplasmic reticulum membrane]
   Note: Modeling reaction required for intercellular transport, gene unknown

2267. 1-phosphatidyl-1D-myo-inositol (1-18:2, 2-18:2) transport, ER membrane-vacuolar membrane (t_1311)
   1-phosphatidyl-1D-myo-inositol (1-18:2, 2-18:2) [endoplasmic reticulum membrane] ⇌ 1-phosphatidyl-1D-myo-inositol (1-18:2, 2-18:2) [vacuolar membrane]
   Note: Modeling reaction required for intercellular transport, gene unknown

2268. 1-phosphatidyl-1D-myo-inositol (1-18:2, 2-18:2) transport, ER membrane-cell envelope (t_1347)
   1-phosphatidyl-1D-myo-inositol (1-18:2, 2-18:2) [endoplasmic reticulum membrane] ⇌ 1-phosphatidyl-1D-myo-inositol (1-18:2, 2-18:2) [cell envelope]
   Note: Modeling reaction required for intercellular transport, gene unknown

2269. PI phospholipase B (1-18:2, 2-18:2), cell envelope (t_0842)
   H2O + 1-phosphatidyl-1D-myo-inositol (1-18:2, 2-18:2) → H+ + linoleate + 1-acylglycerophosphoinositol (18:2)  (cell envelope)
   Genes: Hanpo2_15456
   Note: Included by getModelFromHomology

2270. phosphatidylinositol 4-kinase (1-18:2, 2-18:2), cell envelope (t_0641)
   ATP + 1-phosphatidyl-1D-myo-inositol (1-18:2, 2-18:2) → H+ + ADP + 1-phosphatidyl-1D-myo-inositol 4-phosphate (1-18:2, 2-18:2)  (cell envelope)
   Genes: Hanpo2_15090 or Hanpo2_17481
   Note: Included by getModelFromHomology

2271. PI 4-P 5-kinase (1-18:2, 2-18:2), cell envelope (t_0686)
   ATP + 1-phosphatidyl-1D-myo-inositol 4-phosphate (1-18:2, 2-18:2) → H+ + ADP + 1-phosphatidyl-1D-myo-inositol 4,5-bisphosphate (1-18:2, 2-18:2)  (cell envelope)
   Genes: Hanpo2_45305
   Note: Included by getModelFromHomology

2272. PI 4,5-P2 phosphatase (1-18:2, 2-18:2), cell envelope (t_0979)
   H2O + 1-phosphatidyl-1D-myo-inositol 4,5-bisphosphate (1-18:2, 2-18:2) → phosphate + 1-phosphatidyl-1D-myo-inositol 4-phosphate (1-18:2, 2-18:2)  (cell envelope)
   Genes: Hanpo2_17384
   Note: Included by getModelFromHomology

2273. PI 4-P phosphatase (1-18:2, 2-18:2), cell envelope (t_0916)
   H2O + 1-phosphatidyl-1D-myo-inositol 4-phosphate (1-18:2, 2-18:2) → phosphate + 1-phosphatidyl-1D-myo-inositol (1-18:2, 2-18:2)  (cell envelope)
   Genes: Hanpo2_17384
   Note: Included by getModelFromHomology

2274. 1-phosphatidyl-1D-myo-inositol 4-phosphate (1-18:2, 2-18:2) transport, cell envelope-cytoplasm (t_1116)
   1-phosphatidyl-1D-myo-inositol 4-phosphate (1-18:2, 2-18:2) [cell envelope] ⇌ 1-phosphatidyl-1D-myo-inositol 4-phosphate (1-18:2, 2-18:2) [cytoplasm]
   Note: Modeling reaction required for intercellular transport, gene unknown

2275. 1-phosphatidyl-1D-myo-inositol 4-phosphate (1-18:2, 2-18:2) transport, cell envelope-ER membrane (t_1392)
   1-phosphatidyl-1D-myo-inositol 4-phosphate (1-18:2, 2-18:2) [cell envelope] ⇌ 1-phosphatidyl-1D-myo-inositol 4-phosphate (1-18:2, 2-18:2) [endoplasmic reticulum membrane]
   Note: Modeling reaction required for intercellular transport, gene unknown

2276. PI 4-P phosphatase (1-18:2, 2-18:2), ER membrane (t_0934)
   H2O + 1-phosphatidyl-1D-myo-inositol 4-phosphate (1-18:2, 2-18:2) → phosphate + 1-phosphatidyl-1D-myo-inositol (1-18:2, 2-18:2)  (endoplasmic reticulum membrane)
   Genes: Hanpo2_82309
   Note: Included by getModelFromHomology

2277. 1-phosphatidyl-1D-myo-inositol (1-18:2, 2-18:2) transport, ER membrane-nucleus (t_1410)
   1-phosphatidyl-1D-myo-inositol (1-18:2, 2-18:2) [endoplasmic reticulum membrane] ⇌ 1-phosphatidyl-1D-myo-inositol (1-18:2, 2-18:2) [nucleus]
   Note: Modeling reaction required for intercellular transport, gene unknown

2278. 1-phosphatidyl-1D-myo-inositol 4,5-bisphosphate (1-18:2, 2-18:2) transport, cell envelope-cytoplasm (t_1107)
   1-phosphatidyl-1D-myo-inositol 4,5-bisphosphate (1-18:2, 2-18:2) [cell envelope] ⇌ 1-phosphatidyl-1D-myo-inositol 4,5-bisphosphate (1-18:2, 2-18:2) [cytoplasm]
   Note: Modeling reaction required for intercellular transport, gene unknown

2279. 1-phosphatidyl-1D-myo-inositol 4,5-bisphosphate (1-18:2, 2-18:2) transport, cell envelope-ER membrane (t_1401)
   1-phosphatidyl-1D-myo-inositol 4,5-bisphosphate (1-18:2, 2-18:2) [cell envelope] ⇌ 1-phosphatidyl-1D-myo-inositol 4,5-bisphosphate (1-18:2, 2-18:2) [endoplasmic reticulum membrane]
   Note: Modeling reaction required for intercellular transport, gene unknown

2280. phosphatidylinositol 4-kinase (1-18:3, 2-18:2), nucleus (t_0669)
   ATP + 1-phosphatidyl-1D-myo-inositol (1-18:3, 2-18:2) → ADP + H+ + 1-phosphatidyl-1D-myo-inositol 4-phosphate (1-18:3, 2-18:2)  (nucleus)
   Genes: Hanpo2_15090 or Hanpo2_17481
   Note: Included by getModelFromHomology

2281. PI 4-P 5-kinase (1-18:3, 2-18:2), nucleus (t_0678)
   ATP + 1-phosphatidyl-1D-myo-inositol 4-phosphate (1-18:3, 2-18:2) → ADP + H+ + 1-phosphatidyl-1D-myo-inositol 4,5-bisphosphate (1-18:3, 2-18:2)  (nucleus)
   Genes: Hanpo2_45305
   Note: Included by getModelFromHomology

2282. PI 4,5-P2 phospholipase C (1-18:3, 2-18:2), nucleus (t_0863)
   H2O + 1-phosphatidyl-1D-myo-inositol 4,5-bisphosphate (1-18:3, 2-18:2) → 1D-myo-inositol 1,4,5-trisphosphate + H+ + diglyceride (1-18:3, 2-18:2)  (nucleus)
   Genes: Hanpo2_101240
   Note: Included by getModelFromHomology

2283. 1-phosphatidyl-1D-myo-inositol 4,5-bisphosphate (1-18:3, 2-18:2) transport, nucleus-cytoplasm (t_1126)
   1-phosphatidyl-1D-myo-inositol 4,5-bisphosphate (1-18:3, 2-18:2) [nucleus] ⇌ 1-phosphatidyl-1D-myo-inositol 4,5-bisphosphate (1-18:3, 2-18:2) [cytoplasm]
   Note: Modeling reaction required for intercellular transport, gene unknown

2284. PI 4,5-P2 phospholipase C (1-18:3, 2-18:2), cytoplasm (t_0854)
   H2O + 1-phosphatidyl-1D-myo-inositol 4,5-bisphosphate (1-18:3, 2-18:2) → H+ + 1D-myo-inositol 1,4,5-trisphosphate + diglyceride (1-18:3, 2-18:2)  (cytoplasm)
   Genes: Hanpo2_101240
   Note: Included by getModelFromHomology

2285. PI 4,5-P2 phosphatase (1-18:3, 2-18:2), cytoplasm (t_0989)
   H2O + 1-phosphatidyl-1D-myo-inositol 4,5-bisphosphate (1-18:3, 2-18:2) → phosphate + 1-phosphatidyl-1D-myo-inositol 4-phosphate (1-18:3, 2-18:2)  (cytoplasm)
   Genes: Hanpo2_17384
   Note: Included by getModelFromHomology

2286. PI 4-P phosphatase (1-18:3, 2-18:2), cytoplasm (t_0926)
   H2O + 1-phosphatidyl-1D-myo-inositol 4-phosphate (1-18:3, 2-18:2) → phosphate + 1-phosphatidyl-1D-myo-inositol (1-18:3, 2-18:2)  (cytoplasm)
   Genes: Hanpo2_17384
   Note: Included by getModelFromHomology

2287. 1-phosphatidyl-1D-myo-inositol (1-18:3, 2-18:2) transport, cytoplasm-ER membrane (t_1090)
   1-phosphatidyl-1D-myo-inositol (1-18:3, 2-18:2) [cytoplasm] ⇌ 1-phosphatidyl-1D-myo-inositol (1-18:3, 2-18:2) [endoplasmic reticulum membrane]
   Note: Modeling reaction required for intercellular transport, gene unknown

2288. 1-phosphatidyl-1D-myo-inositol (1-18:3, 2-18:2) transport, ER membrane-vacuolar membrane (t_1312)
   1-phosphatidyl-1D-myo-inositol (1-18:3, 2-18:2) [endoplasmic reticulum membrane] ⇌ 1-phosphatidyl-1D-myo-inositol (1-18:3, 2-18:2) [vacuolar membrane]
   Note: Modeling reaction required for intercellular transport, gene unknown

2289. 1-phosphatidyl-1D-myo-inositol (1-18:3, 2-18:2) transport, ER membrane-cell envelope (t_1348)
   1-phosphatidyl-1D-myo-inositol (1-18:3, 2-18:2) [endoplasmic reticulum membrane] ⇌ 1-phosphatidyl-1D-myo-inositol (1-18:3, 2-18:2) [cell envelope]
   Note: Modeling reaction required for intercellular transport, gene unknown

2290. PI phospholipase B (1-18:3, 2-18:2), cell envelope (t_0843)
   H2O + 1-phosphatidyl-1D-myo-inositol (1-18:3, 2-18:2) → H+ + linoleate + 1-acylglycerophosphoinositol (18:3)  (cell envelope)
   Genes: Hanpo2_15456
   Note: Included by getModelFromHomology

2291. phosphatidylinositol 4-kinase (1-18:3, 2-18:2), cell envelope (t_0642)
   ATP + 1-phosphatidyl-1D-myo-inositol (1-18:3, 2-18:2) → H+ + ADP + 1-phosphatidyl-1D-myo-inositol 4-phosphate (1-18:3, 2-18:2)  (cell envelope)
   Genes: Hanpo2_15090 or Hanpo2_17481
   Note: Included by getModelFromHomology

2292. PI 4-P 5-kinase (1-18:3, 2-18:2), cell envelope (t_0687)
   ATP + 1-phosphatidyl-1D-myo-inositol 4-phosphate (1-18:3, 2-18:2) → H+ + ADP + 1-phosphatidyl-1D-myo-inositol 4,5-bisphosphate (1-18:3, 2-18:2)  (cell envelope)
   Genes: Hanpo2_45305
   Note: Included by getModelFromHomology

2293. PI 4,5-P2 phosphatase (1-18:3, 2-18:2), cell envelope (t_0980)
   H2O + 1-phosphatidyl-1D-myo-inositol 4,5-bisphosphate (1-18:3, 2-18:2) → phosphate + 1-phosphatidyl-1D-myo-inositol 4-phosphate (1-18:3, 2-18:2)  (cell envelope)
   Genes: Hanpo2_17384
   Note: Included by getModelFromHomology

2294. PI 4-P phosphatase (1-18:3, 2-18:2), cell envelope (t_0917)
   H2O + 1-phosphatidyl-1D-myo-inositol 4-phosphate (1-18:3, 2-18:2) → phosphate + 1-phosphatidyl-1D-myo-inositol (1-18:3, 2-18:2)  (cell envelope)
   Genes: Hanpo2_17384
   Note: Included by getModelFromHomology

2295. 1-phosphatidyl-1D-myo-inositol 4-phosphate (1-18:3, 2-18:2) transport, cell envelope-cytoplasm (t_1117)
   1-phosphatidyl-1D-myo-inositol 4-phosphate (1-18:3, 2-18:2) [cell envelope] ⇌ 1-phosphatidyl-1D-myo-inositol 4-phosphate (1-18:3, 2-18:2) [cytoplasm]
   Note: Modeling reaction required for intercellular transport, gene unknown

2296. 1-phosphatidyl-1D-myo-inositol 4-phosphate (1-18:3, 2-18:2) transport, cell envelope-ER membrane (t_1393)
   1-phosphatidyl-1D-myo-inositol 4-phosphate (1-18:3, 2-18:2) [cell envelope] ⇌ 1-phosphatidyl-1D-myo-inositol 4-phosphate (1-18:3, 2-18:2) [endoplasmic reticulum membrane]
   Note: Modeling reaction required for intercellular transport, gene unknown

2297. PI 4-P phosphatase (1-18:3, 2-18:2), ER membrane (t_0935)
   H2O + 1-phosphatidyl-1D-myo-inositol 4-phosphate (1-18:3, 2-18:2) → phosphate + 1-phosphatidyl-1D-myo-inositol (1-18:3, 2-18:2)  (endoplasmic reticulum membrane)
   Genes: Hanpo2_82309
   Note: Included by getModelFromHomology

2298. 1-phosphatidyl-1D-myo-inositol (1-18:3, 2-18:2) transport, ER membrane-nucleus (t_1411)
   1-phosphatidyl-1D-myo-inositol (1-18:3, 2-18:2) [endoplasmic reticulum membrane] ⇌ 1-phosphatidyl-1D-myo-inositol (1-18:3, 2-18:2) [nucleus]
   Note: Modeling reaction required for intercellular transport, gene unknown

2299. 1-phosphatidyl-1D-myo-inositol 4,5-bisphosphate (1-18:3, 2-18:2) transport, cell envelope-cytoplasm (t_1108)
   1-phosphatidyl-1D-myo-inositol 4,5-bisphosphate (1-18:3, 2-18:2) [cell envelope] ⇌ 1-phosphatidyl-1D-myo-inositol 4,5-bisphosphate (1-18:3, 2-18:2) [cytoplasm]
   Note: Modeling reaction required for intercellular transport, gene unknown

2300. 1-phosphatidyl-1D-myo-inositol 4,5-bisphosphate (1-18:3, 2-18:2) transport, cell envelope-ER membrane (t_1402)
   1-phosphatidyl-1D-myo-inositol 4,5-bisphosphate (1-18:3, 2-18:2) [cell envelope] ⇌ 1-phosphatidyl-1D-myo-inositol 4,5-bisphosphate (1-18:3, 2-18:2) [endoplasmic reticulum membrane]
   Note: Modeling reaction required for intercellular transport, gene unknown

2301. phosphatidylinositol 4-kinase (1-16:0, 2-18:3), nucleus (t_0670)
   ATP + 1-phosphatidyl-1D-myo-inositol (1-16:0, 2-18:3) → ADP + H+ + 1-phosphatidyl-1D-myo-inositol 4-phosphate (1-16:0, 2-18:3)  (nucleus)
   Genes: Hanpo2_15090 or Hanpo2_17481
   Note: Included by getModelFromHomology

2302. PI 4-P 5-kinase (1-16:0, 2-18:3), nucleus (t_0679)
   ATP + 1-phosphatidyl-1D-myo-inositol 4-phosphate (1-16:0, 2-18:3) → ADP + H+ + 1-phosphatidyl-1D-myo-inositol 4,5-bisphosphate (1-16:0, 2-18:3)  (nucleus)
   Genes: Hanpo2_45305
   Note: Included by getModelFromHomology

2303. PI 4,5-P2 phospholipase C (1-16:0, 2-18:3), nucleus (t_0864)
   H2O + 1-phosphatidyl-1D-myo-inositol 4,5-bisphosphate (1-16:0, 2-18:3) → 1D-myo-inositol 1,4,5-trisphosphate + H+ + diglyceride (1-16:0, 2-18:3)  (nucleus)
   Genes: Hanpo2_101240
   Note: Included by getModelFromHomology

2304. 1-phosphatidyl-1D-myo-inositol 4,5-bisphosphate (1-16:0, 2-18:3) transport, nucleus-cytoplasm (t_1127)
   1-phosphatidyl-1D-myo-inositol 4,5-bisphosphate (1-16:0, 2-18:3) [nucleus] ⇌ 1-phosphatidyl-1D-myo-inositol 4,5-bisphosphate (1-16:0, 2-18:3) [cytoplasm]
   Note: Modeling reaction required for intercellular transport, gene unknown

2305. PI 4,5-P2 phospholipase C (1-16:0, 2-18:3), cytoplasm (t_0855)
   H2O + 1-phosphatidyl-1D-myo-inositol 4,5-bisphosphate (1-16:0, 2-18:3) → H+ + 1D-myo-inositol 1,4,5-trisphosphate + diglyceride (1-16:0, 2-18:3)  (cytoplasm)
   Genes: Hanpo2_101240
   Note: Included by getModelFromHomology

2306. PI 4,5-P2 phosphatase (1-16:0, 2-18:3), cytoplasm (t_0990)
   H2O + 1-phosphatidyl-1D-myo-inositol 4,5-bisphosphate (1-16:0, 2-18:3) → phosphate + 1-phosphatidyl-1D-myo-inositol 4-phosphate (1-16:0, 2-18:3)  (cytoplasm)
   Genes: Hanpo2_17384
   Note: Included by getModelFromHomology

2307. PI 4-P phosphatase (1-16:0, 2-18:3), cytoplasm (t_0927)
   H2O + 1-phosphatidyl-1D-myo-inositol 4-phosphate (1-16:0, 2-18:3) → phosphate + 1-phosphatidyl-1D-myo-inositol (1-16:0, 2-18:3)  (cytoplasm)
   Genes: Hanpo2_17384
   Note: Included by getModelFromHomology

2308. 1-phosphatidyl-1D-myo-inositol (1-16:0, 2-18:3) transport, cytoplasm-ER membrane (t_1091)
   1-phosphatidyl-1D-myo-inositol (1-16:0, 2-18:3) [cytoplasm] ⇌ 1-phosphatidyl-1D-myo-inositol (1-16:0, 2-18:3) [endoplasmic reticulum membrane]
   Note: Modeling reaction required for intercellular transport, gene unknown

2309. 1-phosphatidyl-1D-myo-inositol (1-16:0, 2-18:3) transport, ER membrane-vacuolar membrane (t_1313)
   1-phosphatidyl-1D-myo-inositol (1-16:0, 2-18:3) [endoplasmic reticulum membrane] ⇌ 1-phosphatidyl-1D-myo-inositol (1-16:0, 2-18:3) [vacuolar membrane]
   Note: Modeling reaction required for intercellular transport, gene unknown

2310. 1-phosphatidyl-1D-myo-inositol (1-16:0, 2-18:3) transport, ER membrane-cell envelope (t_1349)
   1-phosphatidyl-1D-myo-inositol (1-16:0, 2-18:3) [endoplasmic reticulum membrane] ⇌ 1-phosphatidyl-1D-myo-inositol (1-16:0, 2-18:3) [cell envelope]
   Note: Modeling reaction required for intercellular transport, gene unknown

2311. PI phospholipase B (1-16:0, 2-18:3), cell envelope (t_0844)
   H2O + 1-phosphatidyl-1D-myo-inositol (1-16:0, 2-18:3) → H+ + 1-acylglycerophosphoinositol (16:0) + linolenate  (cell envelope)
   Genes: Hanpo2_15456
   Note: Included by getModelFromHomology

2312. phosphatidylinositol 4-kinase (1-16:0, 2-18:3), cell envelope (t_0643)
   ATP + 1-phosphatidyl-1D-myo-inositol (1-16:0, 2-18:3) → H+ + ADP + 1-phosphatidyl-1D-myo-inositol 4-phosphate (1-16:0, 2-18:3)  (cell envelope)
   Genes: Hanpo2_15090 or Hanpo2_17481
   Note: Included by getModelFromHomology

2313. PI 4-P 5-kinase (1-16:0, 2-18:3), cell envelope (t_0688)
   ATP + 1-phosphatidyl-1D-myo-inositol 4-phosphate (1-16:0, 2-18:3) → H+ + ADP + 1-phosphatidyl-1D-myo-inositol 4,5-bisphosphate (1-16:0, 2-18:3)  (cell envelope)
   Genes: Hanpo2_45305
   Note: Included by getModelFromHomology

2314. PI 4,5-P2 phosphatase (1-16:0, 2-18:3), cell envelope (t_0981)
   H2O + 1-phosphatidyl-1D-myo-inositol 4,5-bisphosphate (1-16:0, 2-18:3) → phosphate + 1-phosphatidyl-1D-myo-inositol 4-phosphate (1-16:0, 2-18:3)  (cell envelope)
   Genes: Hanpo2_17384
   Note: Included by getModelFromHomology

2315. PI 4-P phosphatase (1-16:0, 2-18:3), cell envelope (t_0918)
   H2O + 1-phosphatidyl-1D-myo-inositol 4-phosphate (1-16:0, 2-18:3) → phosphate + 1-phosphatidyl-1D-myo-inositol (1-16:0, 2-18:3)  (cell envelope)
   Genes: Hanpo2_17384
   Note: Included by getModelFromHomology

2316. 1-phosphatidyl-1D-myo-inositol 4-phosphate (1-16:0, 2-18:3) transport, cell envelope-cytoplasm (t_1118)
   1-phosphatidyl-1D-myo-inositol 4-phosphate (1-16:0, 2-18:3) [cell envelope] ⇌ 1-phosphatidyl-1D-myo-inositol 4-phosphate (1-16:0, 2-18:3) [cytoplasm]
   Note: Modeling reaction required for intercellular transport, gene unknown

2317. 1-phosphatidyl-1D-myo-inositol 4-phosphate (1-16:0, 2-18:3) transport, cell envelope-ER membrane (t_1394)
   1-phosphatidyl-1D-myo-inositol 4-phosphate (1-16:0, 2-18:3) [cell envelope] ⇌ 1-phosphatidyl-1D-myo-inositol 4-phosphate (1-16:0, 2-18:3) [endoplasmic reticulum membrane]
   Note: Modeling reaction required for intercellular transport, gene unknown

2318. PI 4-P phosphatase (1-16:0, 2-18:3), ER membrane (t_0936)
   H2O + 1-phosphatidyl-1D-myo-inositol 4-phosphate (1-16:0, 2-18:3) → phosphate + 1-phosphatidyl-1D-myo-inositol (1-16:0, 2-18:3)  (endoplasmic reticulum membrane)
   Genes: Hanpo2_82309
   Note: Included by getModelFromHomology

2319. 1-phosphatidyl-1D-myo-inositol (1-16:0, 2-18:3) transport, ER membrane-nucleus (t_1412)
   1-phosphatidyl-1D-myo-inositol (1-16:0, 2-18:3) [endoplasmic reticulum membrane] ⇌ 1-phosphatidyl-1D-myo-inositol (1-16:0, 2-18:3) [nucleus]
   Note: Modeling reaction required for intercellular transport, gene unknown

2320. 1-phosphatidyl-1D-myo-inositol 4,5-bisphosphate (1-16:0, 2-18:3) transport, cell envelope-cytoplasm (t_1109)
   1-phosphatidyl-1D-myo-inositol 4,5-bisphosphate (1-16:0, 2-18:3) [cell envelope] ⇌ 1-phosphatidyl-1D-myo-inositol 4,5-bisphosphate (1-16:0, 2-18:3) [cytoplasm]
   Note: Modeling reaction required for intercellular transport, gene unknown

2321. 1-phosphatidyl-1D-myo-inositol 4,5-bisphosphate (1-16:0, 2-18:3) transport, cell envelope-ER membrane (t_1403)
   1-phosphatidyl-1D-myo-inositol 4,5-bisphosphate (1-16:0, 2-18:3) [cell envelope] ⇌ 1-phosphatidyl-1D-myo-inositol 4,5-bisphosphate (1-16:0, 2-18:3) [endoplasmic reticulum membrane]
   Note: Modeling reaction required for intercellular transport, gene unknown

2322. phosphatidylinositol 4-kinase (1-18:0, 2-18:3), nucleus (t_0671)
   ATP + 1-phosphatidyl-1D-myo-inositol (1-18:0, 2-18:3) → ADP + H+ + 1-phosphatidyl-1D-myo-inositol 4-phosphate (1-18:0, 2-18:3)  (nucleus)
   Genes: Hanpo2_15090 or Hanpo2_17481
   Note: Included by getModelFromHomology

2323. PI 4-P 5-kinase (1-18:0, 2-18:3), nucleus (t_0680)
   ATP + 1-phosphatidyl-1D-myo-inositol 4-phosphate (1-18:0, 2-18:3) → ADP + H+ + 1-phosphatidyl-1D-myo-inositol 4,5-bisphosphate (1-18:0, 2-18:3)  (nucleus)
   Genes: Hanpo2_45305
   Note: Included by getModelFromHomology

2324. PI 4,5-P2 phospholipase C (1-18:0, 2-18:3), nucleus (t_0865)
   H2O + 1-phosphatidyl-1D-myo-inositol 4,5-bisphosphate (1-18:0, 2-18:3) → 1D-myo-inositol 1,4,5-trisphosphate + H+ + diglyceride (1-18:0, 2-18:3)  (nucleus)
   Genes: Hanpo2_101240
   Note: Included by getModelFromHomology

2325. 1-phosphatidyl-1D-myo-inositol 4,5-bisphosphate (1-18:0, 2-18:3) transport, nucleus-cytoplasm (t_1128)
   1-phosphatidyl-1D-myo-inositol 4,5-bisphosphate (1-18:0, 2-18:3) [nucleus] ⇌ 1-phosphatidyl-1D-myo-inositol 4,5-bisphosphate (1-18:0, 2-18:3) [cytoplasm]
   Note: Modeling reaction required for intercellular transport, gene unknown

2326. PI 4,5-P2 phospholipase C (1-18:0, 2-18:3), cytoplasm (t_0856)
   H2O + 1-phosphatidyl-1D-myo-inositol 4,5-bisphosphate (1-18:0, 2-18:3) → H+ + 1D-myo-inositol 1,4,5-trisphosphate + diglyceride (1-18:0, 2-18:3)  (cytoplasm)
   Genes: Hanpo2_101240
   Note: Included by getModelFromHomology

2327. PI 4,5-P2 phosphatase (1-18:0, 2-18:3), cytoplasm (t_0991)
   H2O + 1-phosphatidyl-1D-myo-inositol 4,5-bisphosphate (1-18:0, 2-18:3) → phosphate + 1-phosphatidyl-1D-myo-inositol 4-phosphate (1-18:0, 2-18:3)  (cytoplasm)
   Genes: Hanpo2_17384
   Note: Included by getModelFromHomology

2328. PI 4-P phosphatase (1-18:0, 2-18:3), cytoplasm (t_0928)
   H2O + 1-phosphatidyl-1D-myo-inositol 4-phosphate (1-18:0, 2-18:3) → phosphate + 1-phosphatidyl-1D-myo-inositol (1-18:0, 2-18:3)  (cytoplasm)
   Genes: Hanpo2_17384
   Note: Included by getModelFromHomology

2329. 1-phosphatidyl-1D-myo-inositol (1-18:0, 2-18:3) transport, cytoplasm-ER membrane (t_1092)
   1-phosphatidyl-1D-myo-inositol (1-18:0, 2-18:3) [cytoplasm] ⇌ 1-phosphatidyl-1D-myo-inositol (1-18:0, 2-18:3) [endoplasmic reticulum membrane]
   Note: Modeling reaction required for intercellular transport, gene unknown

2330. 1-phosphatidyl-1D-myo-inositol (1-18:0, 2-18:3) transport, ER membrane-vacuolar membrane (t_1314)
   1-phosphatidyl-1D-myo-inositol (1-18:0, 2-18:3) [endoplasmic reticulum membrane] ⇌ 1-phosphatidyl-1D-myo-inositol (1-18:0, 2-18:3) [vacuolar membrane]
   Note: Modeling reaction required for intercellular transport, gene unknown

2331. 1-phosphatidyl-1D-myo-inositol (1-18:0, 2-18:3) transport, ER membrane-cell envelope (t_1350)
   1-phosphatidyl-1D-myo-inositol (1-18:0, 2-18:3) [endoplasmic reticulum membrane] ⇌ 1-phosphatidyl-1D-myo-inositol (1-18:0, 2-18:3) [cell envelope]
   Note: Modeling reaction required for intercellular transport, gene unknown

2332. PI phospholipase B (1-18:0, 2-18:3), cell envelope (t_0845)
   H2O + 1-phosphatidyl-1D-myo-inositol (1-18:0, 2-18:3) → H+ + 1-acylglycerophosphoinositol (18:0) + linolenate  (cell envelope)
   Genes: Hanpo2_15456
   Note: Included by getModelFromHomology

2333. phosphatidylinositol 4-kinase (1-18:0, 2-18:3), cell envelope (t_0644)
   ATP + 1-phosphatidyl-1D-myo-inositol (1-18:0, 2-18:3) → H+ + ADP + 1-phosphatidyl-1D-myo-inositol 4-phosphate (1-18:0, 2-18:3)  (cell envelope)
   Genes: Hanpo2_15090 or Hanpo2_17481
   Note: Included by getModelFromHomology

2334. PI 4-P 5-kinase (1-18:0, 2-18:3), cell envelope (t_0689)
   ATP + 1-phosphatidyl-1D-myo-inositol 4-phosphate (1-18:0, 2-18:3) → H+ + ADP + 1-phosphatidyl-1D-myo-inositol 4,5-bisphosphate (1-18:0, 2-18:3)  (cell envelope)
   Genes: Hanpo2_45305
   Note: Included by getModelFromHomology

2335. PI 4,5-P2 phosphatase (1-18:0, 2-18:3), cell envelope (t_0982)
   H2O + 1-phosphatidyl-1D-myo-inositol 4,5-bisphosphate (1-18:0, 2-18:3) → phosphate + 1-phosphatidyl-1D-myo-inositol 4-phosphate (1-18:0, 2-18:3)  (cell envelope)
   Genes: Hanpo2_17384
   Note: Included by getModelFromHomology

2336. PI 4-P phosphatase (1-18:0, 2-18:3), cell envelope (t_0919)
   H2O + 1-phosphatidyl-1D-myo-inositol 4-phosphate (1-18:0, 2-18:3) → phosphate + 1-phosphatidyl-1D-myo-inositol (1-18:0, 2-18:3)  (cell envelope)
   Genes: Hanpo2_17384
   Note: Included by getModelFromHomology

2337. 1-phosphatidyl-1D-myo-inositol 4-phosphate (1-18:0, 2-18:3) transport, cell envelope-cytoplasm (t_1119)
   1-phosphatidyl-1D-myo-inositol 4-phosphate (1-18:0, 2-18:3) [cell envelope] ⇌ 1-phosphatidyl-1D-myo-inositol 4-phosphate (1-18:0, 2-18:3) [cytoplasm]
   Note: Modeling reaction required for intercellular transport, gene unknown

2338. 1-phosphatidyl-1D-myo-inositol 4-phosphate (1-18:0, 2-18:3) transport, cell envelope-ER membrane (t_1395)
   1-phosphatidyl-1D-myo-inositol 4-phosphate (1-18:0, 2-18:3) [cell envelope] ⇌ 1-phosphatidyl-1D-myo-inositol 4-phosphate (1-18:0, 2-18:3) [endoplasmic reticulum membrane]
   Note: Modeling reaction required for intercellular transport, gene unknown

2339. PI 4-P phosphatase (1-18:0, 2-18:3), ER membrane (t_0937)
   H2O + 1-phosphatidyl-1D-myo-inositol 4-phosphate (1-18:0, 2-18:3) → phosphate + 1-phosphatidyl-1D-myo-inositol (1-18:0, 2-18:3)  (endoplasmic reticulum membrane)
   Genes: Hanpo2_82309
   Note: Included by getModelFromHomology

2340. 1-phosphatidyl-1D-myo-inositol (1-18:0, 2-18:3) transport, ER membrane-nucleus (t_1413)
   1-phosphatidyl-1D-myo-inositol (1-18:0, 2-18:3) [endoplasmic reticulum membrane] ⇌ 1-phosphatidyl-1D-myo-inositol (1-18:0, 2-18:3) [nucleus]
   Note: Modeling reaction required for intercellular transport, gene unknown

2341. 1-phosphatidyl-1D-myo-inositol 4,5-bisphosphate (1-18:0, 2-18:3) transport, cell envelope-cytoplasm (t_1110)
   1-phosphatidyl-1D-myo-inositol 4,5-bisphosphate (1-18:0, 2-18:3) [cell envelope] ⇌ 1-phosphatidyl-1D-myo-inositol 4,5-bisphosphate (1-18:0, 2-18:3) [cytoplasm]
   Note: Modeling reaction required for intercellular transport, gene unknown

2342. 1-phosphatidyl-1D-myo-inositol 4,5-bisphosphate (1-18:0, 2-18:3) transport, cell envelope-ER membrane (t_1404)
   1-phosphatidyl-1D-myo-inositol 4,5-bisphosphate (1-18:0, 2-18:3) [cell envelope] ⇌ 1-phosphatidyl-1D-myo-inositol 4,5-bisphosphate (1-18:0, 2-18:3) [endoplasmic reticulum membrane]
   Note: Modeling reaction required for intercellular transport, gene unknown

2343. phosphatidylinositol 4-kinase (1-18:3, 2-18:3), nucleus (t_0672)
   ATP + 1-phosphatidyl-1D-myo-inositol (1-18:3, 2-18:3) → ADP + H+ + 1-phosphatidyl-1D-myo-inositol 4-phosphate (1-18:3, 2-18:3)  (nucleus)
   Genes: Hanpo2_15090 or Hanpo2_17481
   Note: Included by getModelFromHomology

2344. PI 4-P 5-kinase (1-18:3, 2-18:3), nucleus (t_0681)
   ATP + 1-phosphatidyl-1D-myo-inositol 4-phosphate (1-18:3, 2-18:3) → ADP + H+ + 1-phosphatidyl-1D-myo-inositol 4,5-bisphosphate (1-18:3, 2-18:3)  (nucleus)
   Genes: Hanpo2_45305
   Note: Included by getModelFromHomology

2345. PI 4,5-P2 phospholipase C (1-18:3, 2-18:3), nucleus (t_0866)
   H2O + 1-phosphatidyl-1D-myo-inositol 4,5-bisphosphate (1-18:3, 2-18:3) → 1D-myo-inositol 1,4,5-trisphosphate + H+ + diglyceride (1-18:3, 2-18:3)  (nucleus)
   Genes: Hanpo2_101240
   Note: Included by getModelFromHomology

2346. 1-phosphatidyl-1D-myo-inositol 4,5-bisphosphate (1-18:3, 2-18:3) transport, nucleus-cytoplasm (t_1129)
   1-phosphatidyl-1D-myo-inositol 4,5-bisphosphate (1-18:3, 2-18:3) [nucleus] ⇌ 1-phosphatidyl-1D-myo-inositol 4,5-bisphosphate (1-18:3, 2-18:3) [cytoplasm]
   Note: Modeling reaction required for intercellular transport, gene unknown

2347. PI 4,5-P2 phospholipase C (1-18:3, 2-18:3), cytoplasm (t_0857)
   H2O + 1-phosphatidyl-1D-myo-inositol 4,5-bisphosphate (1-18:3, 2-18:3) → H+ + 1D-myo-inositol 1,4,5-trisphosphate + diglyceride (1-18:3, 2-18:3)  (cytoplasm)
   Genes: Hanpo2_101240
   Note: Included by getModelFromHomology

2348. PI 4,5-P2 phosphatase (1-18:3, 2-18:3), cytoplasm (t_0992)
   H2O + 1-phosphatidyl-1D-myo-inositol 4,5-bisphosphate (1-18:3, 2-18:3) → phosphate + 1-phosphatidyl-1D-myo-inositol 4-phosphate (1-18:3, 2-18:3)  (cytoplasm)
   Genes: Hanpo2_17384
   Note: Included by getModelFromHomology

2349. PI 4-P phosphatase (1-18:3, 2-18:3), cytoplasm (t_0929)
   H2O + 1-phosphatidyl-1D-myo-inositol 4-phosphate (1-18:3, 2-18:3) → phosphate + 1-phosphatidyl-1D-myo-inositol (1-18:3, 2-18:3)  (cytoplasm)
   Genes: Hanpo2_17384
   Note: Included by getModelFromHomology

2350. 1-phosphatidyl-1D-myo-inositol (1-18:3, 2-18:3) transport, cytoplasm-ER membrane (t_1093)
   1-phosphatidyl-1D-myo-inositol (1-18:3, 2-18:3) [cytoplasm] ⇌ 1-phosphatidyl-1D-myo-inositol (1-18:3, 2-18:3) [endoplasmic reticulum membrane]
   Note: Modeling reaction required for intercellular transport, gene unknown

2351. 1-phosphatidyl-1D-myo-inositol (1-18:3, 2-18:3) transport, ER membrane-vacuolar membrane (t_1315)
   1-phosphatidyl-1D-myo-inositol (1-18:3, 2-18:3) [endoplasmic reticulum membrane] ⇌ 1-phosphatidyl-1D-myo-inositol (1-18:3, 2-18:3) [vacuolar membrane]
   Note: Modeling reaction required for intercellular transport, gene unknown

2352. 1-phosphatidyl-1D-myo-inositol (1-18:3, 2-18:3) transport, ER membrane-cell envelope (t_1351)
   1-phosphatidyl-1D-myo-inositol (1-18:3, 2-18:3) [endoplasmic reticulum membrane] ⇌ 1-phosphatidyl-1D-myo-inositol (1-18:3, 2-18:3) [cell envelope]
   Note: Modeling reaction required for intercellular transport, gene unknown

2353. PI phospholipase B (1-18:3, 2-18:3), cell envelope (t_0846)
   H2O + 1-phosphatidyl-1D-myo-inositol (1-18:3, 2-18:3) → H+ + linolenate + 1-acylglycerophosphoinositol (18:3)  (cell envelope)
   Genes: Hanpo2_15456
   Note: Included by getModelFromHomology

2354. phosphatidylinositol 4-kinase (1-18:3, 2-18:3), cell envelope (t_0645)
   ATP + 1-phosphatidyl-1D-myo-inositol (1-18:3, 2-18:3) → H+ + ADP + 1-phosphatidyl-1D-myo-inositol 4-phosphate (1-18:3, 2-18:3)  (cell envelope)
   Genes: Hanpo2_15090 or Hanpo2_17481
   Note: Included by getModelFromHomology

2355. PI 4-P 5-kinase (1-18:3, 2-18:3), cell envelope (t_0690)
   ATP + 1-phosphatidyl-1D-myo-inositol 4-phosphate (1-18:3, 2-18:3) → H+ + ADP + 1-phosphatidyl-1D-myo-inositol 4,5-bisphosphate (1-18:3, 2-18:3)  (cell envelope)
   Genes: Hanpo2_45305
   Note: Included by getModelFromHomology

2356. PI 4,5-P2 phosphatase (1-18:3, 2-18:3), cell envelope (t_0983)
   H2O + 1-phosphatidyl-1D-myo-inositol 4,5-bisphosphate (1-18:3, 2-18:3) → phosphate + 1-phosphatidyl-1D-myo-inositol 4-phosphate (1-18:3, 2-18:3)  (cell envelope)
   Genes: Hanpo2_17384
   Note: Included by getModelFromHomology

2357. PI 4-P phosphatase (1-18:3, 2-18:3), cell envelope (t_0920)
   H2O + 1-phosphatidyl-1D-myo-inositol 4-phosphate (1-18:3, 2-18:3) → phosphate + 1-phosphatidyl-1D-myo-inositol (1-18:3, 2-18:3)  (cell envelope)
   Genes: Hanpo2_17384
   Note: Included by getModelFromHomology

2358. 1-phosphatidyl-1D-myo-inositol 4-phosphate (1-18:3, 2-18:3) transport, cell envelope-cytoplasm (t_1120)
   1-phosphatidyl-1D-myo-inositol 4-phosphate (1-18:3, 2-18:3) [cell envelope] ⇌ 1-phosphatidyl-1D-myo-inositol 4-phosphate (1-18:3, 2-18:3) [cytoplasm]
   Note: Modeling reaction required for intercellular transport, gene unknown

2359. 1-phosphatidyl-1D-myo-inositol 4-phosphate (1-18:3, 2-18:3) transport, cell envelope-ER membrane (t_1396)
   1-phosphatidyl-1D-myo-inositol 4-phosphate (1-18:3, 2-18:3) [cell envelope] ⇌ 1-phosphatidyl-1D-myo-inositol 4-phosphate (1-18:3, 2-18:3) [endoplasmic reticulum membrane]
   Note: Modeling reaction required for intercellular transport, gene unknown

2360. PI 4-P phosphatase (1-18:3, 2-18:3), ER membrane (t_0938)
   H2O + 1-phosphatidyl-1D-myo-inositol 4-phosphate (1-18:3, 2-18:3) → phosphate + 1-phosphatidyl-1D-myo-inositol (1-18:3, 2-18:3)  (endoplasmic reticulum membrane)
   Genes: Hanpo2_82309
   Note: Included by getModelFromHomology

2361. 1-phosphatidyl-1D-myo-inositol (1-18:3, 2-18:3) transport, ER membrane-nucleus (t_1414)
   1-phosphatidyl-1D-myo-inositol (1-18:3, 2-18:3) [endoplasmic reticulum membrane] ⇌ 1-phosphatidyl-1D-myo-inositol (1-18:3, 2-18:3) [nucleus]
   Note: Modeling reaction required for intercellular transport, gene unknown

2362. 1-phosphatidyl-1D-myo-inositol 4,5-bisphosphate (1-18:3, 2-18:3) transport, cell envelope-cytoplasm (t_1111)
   1-phosphatidyl-1D-myo-inositol 4,5-bisphosphate (1-18:3, 2-18:3) [cell envelope] ⇌ 1-phosphatidyl-1D-myo-inositol 4,5-bisphosphate (1-18:3, 2-18:3) [cytoplasm]
   Note: Modeling reaction required for intercellular transport, gene unknown

2363. 1-phosphatidyl-1D-myo-inositol 4,5-bisphosphate (1-18:3, 2-18:3) transport, cell envelope-ER membrane (t_1405)
   1-phosphatidyl-1D-myo-inositol 4,5-bisphosphate (1-18:3, 2-18:3) [cell envelope] ⇌ 1-phosphatidyl-1D-myo-inositol 4,5-bisphosphate (1-18:3, 2-18:3) [endoplasmic reticulum membrane]
   Note: Modeling reaction required for intercellular transport, gene unknown

2364. PI 3-P 5-kinase (1-18:2, 2-18:1), vacuolar membrane (t_0691)
   ATP + 1-phosphatidyl-1D-myo-inositol 3-phosphate (1-18:2, 2-18:1) → H+ + ADP + 1-phosphatidyl-1D-myo-inositol 3,5-bisphosphate (1-18:2, 2-18:1)  (vacuolar membrane)
   Genes: Hanpo2_14446
   Note: Included by getModelFromHomology

2365. PI 3,5-P2 phosphatase (1-18:2, 2-18:1), vacuolar membrane (t_0966)
   H2O + 1-phosphatidyl-1D-myo-inositol 3,5-bisphosphate (1-18:2, 2-18:1) → phosphate + 1-phosphatidyl-1D-myo-inositol 3-phosphate (1-18:2, 2-18:1)  (vacuolar membrane)
   Genes: (Hanpo2_93121 and Hanpo2_36630) or Hanpo2_51709
   Note: Included by getModelFromHomology